A KEGG organism pathway
Organism: Mariniplasma anaerobium (Prokaryotes > Bacteria > Mycoplasmatota > Mariniplasma)
The steps and any description are KEGG's general ones. This genome's genes are matched to them by orthology.

Reaction sequence 1 (genes listed for only part of it)
Step 1: Malonyl-[acyl-carrier protein] => Malonyl-[acp] methyl ester. Reaction R09543. No gene is listed for this step.
Step 2: Malonyl-[acp] methyl ester => 3-Ketoglutaryl-[acp] methyl ester. Malonyl-[acp] methyl ester + Malonyl-[acyl-carrier protein] <=> 3-Ketoglutaryl-[acp] methyl ester + CO2 + Acyl-carrier protein (R10115, EC 2.3.1.179). Catalysed by 3-oxoacyl-[acyl-carrier-protein] synthase II: fabF (MPAN_011910).
Step 3: 3-Ketoglutaryl-[acp] methyl ester => 3-Hydroxyglutaryl-[acp] methyl ester. 3-Ketoglutaryl-[acp] methyl ester + NADPH + H+ <=> 3-Hydroxyglutaryl-[acp] methyl ester + NADP+ (R10116, EC 1.1.1.100). Catalysed by 3-oxoacyl-[acyl-carrier protein] reductase: MPAN_009110, fabG_2 (MPAN_011920).
Step 4: 3-Hydroxyglutaryl-[acp] methyl ester => Enoylglutaryl-[acp] methyl ester. 3-Hydroxyglutaryl-[acp] methyl ester <=> Enoylglutaryl-[acp] methyl ester + H2O (R10117, EC 4.2.1.59). Catalysed by 3-hydroxyacyl-[acyl-carrier-protein] dehydratase: fabZ (MPAN_011900).
Step 5: Enoylglutaryl-[acp] methyl ester => Glutaryl-[acp] methyl ester. Reaction R10118. No gene is listed for this step.
Step 6: Glutaryl-[acp] methyl ester => 3-Ketopimeloyl-[acp] methyl ester. Glutaryl-[acp] methyl ester + Malonyl-[acyl-carrier protein] <=> 3-Ketopimeloyl-[acp] methyl ester + CO2 + Acyl-carrier protein (R10119, EC 2.3.1.179). Catalysed by 3-oxoacyl-[acyl-carrier-protein] synthase II: fabF.
Step 7: 3-Ketopimeloyl-[acp] methyl ester => 3-Hydroxypimeloyl-[acp] methyl ester. 3-Ketopimeloyl-[acp] methyl ester + NADPH + H+ <=> 3-Hydroxypimeloyl-[acp] methyl ester + NADP+ (R10120, EC 1.1.1.100). Catalysed by 3-oxoacyl-[acyl-carrier protein] reductase: MPAN_009110, fabG_2.
Step 8: 3-Hydroxypimeloyl-[acp] methyl ester => Enoylpimeloyl-[acp] methyl ester. 3-Hydroxypimeloyl-[acp] methyl ester <=> Enoylpimeloyl-[acp] methyl ester + H2O (R10121, EC 4.2.1.59). Catalysed by 3-hydroxyacyl-[acyl-carrier-protein] dehydratase: fabZ.
Step 9: Enoylpimeloyl-[acp] methyl ester => Pimeloyl-[acyl-carrier protein] methyl ester. Reaction R10122. No gene is listed for this step.
Step 10: Pimeloyl-[acyl-carrier protein] methyl ester => Pimeloyl-[acyl-carrier protein]. Reaction R09725. No gene is listed for this step.

Further reactions
- Pimeloyl-[acyl-carrier protein] => 8-Amino-7-oxononanoate. Pimeloyl-[acyl-carrier protein] + L-Alanine <=> 8-Amino-7-oxononanoate + Acyl-carrier protein + CO2 (R10124, EC 2.3.1.47). Catalysed by 8-amino-7-oxononanoate synthase: MPAN_003050.
- Pimeloyl-CoA => 8-Amino-7-oxononanoate. Pimeloyl-CoA + L-Alanine <=> 8-Amino-7-oxononanoate + CoA + CO2 (R03210, EC 2.3.1.47). Catalysed by 8-amino-7-oxononanoate synthase: MPAN_003050.
- Biotin => Biotinyl-5'-AMP. ATP + Biotin <=> Diphosphate + Biotinyl-5'-AMP (R01074, EC 6.3.4.15). Catalysed by BirA family transcriptional regulator, biotin operon repressor / biotin---[acetyl-CoA-carboxylase] ligase: MPAN_010560, MPAN_011890.
- Biotinyl-5'-AMP => Holo-[carboxylase]. Biotinyl-5'-AMP + Apo-[carboxylase] <=> AMP + Holo-[carboxylase] (R05145, EC 6.3.4.15). Catalysed by BirA family transcriptional regulator, biotin operon repressor / biotin---[acetyl-CoA-carboxylase] ligase: MPAN_010560, MPAN_011890.

Compounds on the reference map, across all species
L-Lysine; Urea; Biotin; 7,8-Diaminononanoate; Pimeloyl-CoA; 8-Amino-7-oxononanoate; Malonyl-[acyl-carrier protein]; Biotinyl-CoA; Dethiobiotin; Pimelate; Biocytin; Biotinyl-5'-AMP; Holo-[carboxylase]; Malonyl-[acp] methyl ester; Pimeloyl-[acyl-carrier protein]; Pimeloyl-[acyl-carrier protein] methyl ester; 3-Ketoglutaryl-[acp] methyl ester; 3-Hydroxyglutaryl-[acp] methyl ester; Enoylglutaryl-[acp] methyl ester; Glutaryl-[acp] methyl ester; 3-Ketopimeloyl-[acp] methyl ester; 3-Hydroxypimeloyl-[acp] methyl ester; Enoylpimeloyl-[acp] methyl ester; Bisnorbiotin; Tetranorbiotin; Biotin sulfoxide; Biotin sulfone; Long-chain acyl-[acyl-carrier protein]; 8-Amino-7-(carboxyamino)nonanoate

The pathway described above: Biotin metabolism - Mariniplasma anaerobium
KEGG pathway manr00780
Class: Metabolism > Metabolism of cofactors and vitamins

Biotin (vitamin H or vitamin B7) is the essential cofactor of biotin-dependent carboxylases, such as pyruvate carboxylase and acetyl-CoA carboxylase. Mammals cannot synthesize biotin, while in bacteria, fungi, and plants it is synthesized from pimelate thioester through different pathways. In E. coli and many organisms, pimelate thioester is derived from malonyl-ACP. The pathway starts with the methylation to malonyl-ACP methyl ester, followed by the fatty acid chain elongation cycle to form pimeloyl-ACP methyl ester, which is then demethylated to form pimeloyl-ACP. Pimeloyl-ACP is converted to biotin through the final four steps in the biotin bicyclic ring assembly, which are conserved among biotin-producing organisms. In B. subtilis, biotin is derived from pimeloyl-ACP formed by oxidative cleavage of long-chain acyl-ACPs. Some bacteria synthesize biotin from pimeloyl-CoA derived from pimelate. Biotin is covalently attached to biotin-dependent carboxylase by biotin protein ligase, also known as holocarboxylase synthase in mammals, to form an active holocarboxylase. After degradation of the biotinylated carboxylase into biocytin, it is further degraded by biotinidase to release free biotin, which is recycled in holocarboxylase synthesis. Biotin is catabolized by beta-oxidation of the valeric acid side chain or oxidation of sulfur in the heterocyclic ring.

Related pathways
- Fatty acid biosynthesis; Lysine degradation
